CTP biosynthesis via de novo pathway in Lawsonibacter faecis

Class: Pyrimidine metabolism. Proteins placed by automatic annotation (unreviewed entries).

Sub-pathway: UDP from UMP (UMPK route)
Step 1 of 1: UMP kinase (EC 2.7.4.22). Genes: pyrH (H8S62_02950, A0A8J6JIN7)
  UMP + ATP = UDP + ADP [RHEA:24400]
